Organism: Promicromonospora citrea. Proteins placed by automatic annotation (unreviewed entries).

Member: phosphatidylglycerol--prolipoprotein diacylglyceryl transferase (EC 2.5.1.145). Genes: lgt2 (GCM10010102_39990, A0A8H9GN30), lgt2 (GCM10010102_38030, A0A8H9L723)
  L-cysteinyl-[prolipoprotein] + a 1,2-diacyl-sn-glycero-3-phospho-(1'-sn-glycerol) = an S-1,2-diacyl-sn-glyceryl-L-cysteinyl-[prolipoprotein] + sn-glycerol 1-phosphate + H(+) [RHEA:56712]

Pathway: lipoprotein biosynthesis (diacylglyceryl transfer) (protein modification) in Promicromonospora citrea.
